Organism: Psychromicrobium silvestre. Proteins placed by automatic annotation (unreviewed entries).

Sub-pathway: sn-glycerol 3-phosphate from glycerol
Step 1 of 1: glycerol kinase (EC 2.7.1.30). Genes: glpK (FHU41_000579, A0A7Y9LRP5)
  glycerol + ATP = sn-glycerol 3-phosphate + ADP + H(+) [RHEA:21644]

Pathway: glycerol degradation via glycerol kinase pathway (polyol metabolism) in Psychromicrobium silvestre.
